UDP-N-acetylgalactosamine biosynthesis

Organism: Erythranthe guttata
Source: Plant Reactome R-MGU-1119386; GO: UDP-N-acetylgalactosamine biosynthetic process (GO:0019277)

Inferred computationally, by protein orthology, from the curated rice pathway; names of forms and residue numbers follow that pathway's proteins.

Part of: Secondary metabolism

Steps in order:

Reaction 1: Glucosamine--fructose-6-phosphate aminotransferase (isomerizing)
Reaction: Fru(6)P + L-Gln → L-Glu + GlcN6P
Compartment: cytosol
Catalysed by: Migut.B01266.1, L-glutamine:D-fructose-6-phosphate transaminase (isomerizing) activity (EC 2.6.1.16)
Where:
  Fru(6)P = beta-D-fructofuranose 6-phosphate(2-)
  L-Gln = L-glutamine zwitterion
  L-Glu = L-glutamate(1-)
  GlcN6P = alpha-D-glucosamine 6-phosphate(1-)
Followed by: step 2

Reaction 2: Glucosamine-phosphate N-acetyltransferase
Reaction: Ac-CoA + GlcN6P → CoA-SH + AcGlcN6P
Compartment: cytosol
Catalysed by: Migut.C00979.1, glucosamine 6-phosphate N-acetyltransferase activity (EC 2.3.1.4)
Where:
  Ac-CoA = acetyl-CoA(4-)
  CoA-SH = coenzyme A(4-)
  AcGlcN6P = N-acetyl-D-glucosamine 6-phosphate(2-)
Followed by: step 3

Reaction 3: Phosphoacetylglucosamine mutase
Reaction: AcGlcN6P → AcGlcN1P
Compartment: cytosol
Catalysed by: Homologues of phosphoacetylglucosamine mutase (LOC_OS07G09720.1), phosphoacetylglucosamine mutase activity (EC 5.4.2.3)
Where:
  AcGlcN1P = N-acetyl-alpha-D-glucosamine 1-phosphate(2-)
  Homologues of phosphoacetylglucosamine mutase (LOC_OS07G09720.1) = any of Migut.E00798.1, Migut.E00912.1

Participating genes (4): Migut.B01266.1, Migut.C00979.1, Migut.E00798.1, Migut.E00912.1